Peptidoglycan recycling in Spirosoma aureum

Class: Cell wall biogenesis. Proteins placed by automatic annotation (unreviewed entries).

Member: anhydro-N-acetylmuramic acid kinase (EC 2.7.1.170). Genes: anmK (G8759_35505, A0A6G9AYY5)
  1,6-anhydro-N-acetyl-beta-muramate + ATP + H2O = N-acetyl-D-muramate 6-phosphate + ADP + H(+) [RHEA:24952]
